Organism: Mycobacterium ostraviense. Proteins placed by automatic annotation (unreviewed entries).

Sub-pathway: sulfite from sulfate
Step 1 of 3: sulfate adenylyltransferase (EC 2.7.7.4). Genes: cysD (A4G28_06445, A0A163SKU6)
  sulfate + ATP + H(+) = adenosine 5'-phosphosulfate + diphosphate [RHEA:18133]
Step 1 of 3: sulfate adenylyltransferase (EC 2.7.7.4); adenylyl-sulfate kinase (EC 2.7.1.25). Genes: cysN (A4G28_06440, A0A163SKT8)
  sulfate + ATP + H(+) = adenosine 5'-phosphosulfate + diphosphate [RHEA:18133]
  adenosine 5'-phosphosulfate + ATP = 3'-phosphoadenylyl sulfate + ADP + H(+) [RHEA:24152]

Pathway: hydrogen sulfide biosynthesis (sulfur metabolism) in Mycobacterium ostraviense.
